Glycogen biosynthesis in Rhodovulum strictum

Class: Glycan biosynthesis. Proteins placed by automatic annotation (unreviewed entries).

Member: glucose-1-phosphate adenylyltransferase (EC 2.7.7.27). Genes: glgC (GH815_15520, A0A844BIM0)
  alpha-D-glucose 1-phosphate + ATP + H(+) = ADP-alpha-D-glucose + diphosphate [RHEA:12120]
Member: starch synthase (EC 2.4.1.21). Genes: glgA (GH815_15515, A0A844BIV9)
  [(1->4)-alpha-D-glucosyl](n) + ADP-alpha-D-glucose = [(1->4)-alpha-D-glucosyl](n+1) + ADP + H(+) [RHEA:18189]
Other members. Genes: glgB (GH815_15525, A0A844B9Y0)
